# Protein homeostasis > ubiquitin-proteasome system > ubiquitin-fold protein conjugation > UFM conjugation > UFM-ligase E3 protein

Organism: Zostera marina
Source: MapMan bin assignment (PLAZA 5.0)

Genes assigned to this bin (1):
- Zosma02g21330

Identifier: 19.2.2.6.4
Parent bin: Protein homeostasis > ubiquitin-proteasome system > ubiquitin-fold protein conjugation > UFM conjugation
